Organism: Ananas comosus
Source: MapMan bin assignment (PLAZA 5.0)

Genes assigned to this bin (1):
- LOC109722207 (NADH-quinone oxidoreductase subunit B)

MapMan bin: Cellular respiration > oxidative phosphorylation > NADH dehydrogenase complex > module Q (electron output) > component NQO6/PSST
Identifier: 2.4.1.2.3
Parent bin: Cellular respiration > oxidative phosphorylation > NADH dehydrogenase complex > module Q (electron output)
